Bacterial secretion system - Blastomonas fulva
KEGG pathway bfw03070
Organism: Blastomonas fulva (Prokaryotes > Bacteria > Alphaproteobacteria > Blastomonas)
The steps and any description are KEGG's general ones. This genome's genes are matched to them by orthology.
Class: Environmental Information Processing > Membrane transport

[Genes]
- B5J99_03265: hypothetical protein [K12340]
- B5J99_17740: type II secretion system protein GspD [K02453]
- B5J99_17745: type II secretion system protein C [K02452]
- B5J99_17730: type II secretion system protein GspF [K02455]
- B5J99_17725: type II secretion system protein GspG [K02456]
- B5J99_17720: type II secretion system protein GspH [K02457]
- B5J99_09105: type II secretion system protein GspI [K02458]
- B5J99_09110: hypothetical protein [K02459]
- B5J99_09115: hypothetical protein [K02460]
- B5J99_17735: type II secretion system protein GspE [K02454; EC 7.4.2.8]
- B5J99_00600: protein translocase subunit SecD [K03072]
- B5J99_00605: protein translocase subunit SecF [K03074]
- B5J99_06080: preprotein translocase subunit SecE [K03073]
- B5J99_12275: preprotein translocase subunit SecG [K03075]
- B5J99_00345: preprotein translocase subunit SecY [K03076]
- B5J99_00595: preprotein translocase subunit YajC [K03210]
- B5J99_04830: membrane protein insertase YidC [K03217]
- B5J99_15420: preprotein translocase subunit SecA [K03070; EC 7.4.2.8]
- B5J99_10350: signal recognition particle-docking protein FtsY [K03110]
- B5J99_02510: preprotein translocase subunit SecB [K03071]
- B5J99_10370: signal recognition particle protein [K03106; EC 3.6.5.4]
- B5J99_02125: Sec-independent protein translocase TatA [K03116]
- B5J99_02120: twin arginine-targeting protein translocase TatB [K03117]
- B5J99_02115: twin arginine-targeting protein translocase TatC [K03118]
